Organism: Cohnella herbarum. Proteins placed by automatic annotation (unreviewed entries).

Sub-pathway: L-homoserine from L-aspartate
Step 1 of 3: aspartate kinase (EC 2.7.2.4). Genes: dapG (HH215_09135, A0A7Z2VHX0), HH215_03180 (A0A7Z2ZJW1)
  L-aspartate + ATP = 4-phospho-L-aspartate + ADP [RHEA:23776]
Step 3 of 3: homoserine dehydrogenase (EC 1.1.1.3). Genes: HH215_00505 (A0A7Z2VS39)
  L-homoserine + NADP(+) = L-aspartate 4-semialdehyde + NADPH + H(+) [RHEA:15761]

Sub-pathway: L-methionine from L-homocysteine (MetE route)
Step 1 of 1: 5-methyltetrahydropteroyltriglutamate--homocysteine S-methyltransferase (EC 2.1.1.14). Genes: metE (HH215_07490, A0A7Z2ZKQ7)
  5-methyltetrahydropteroyltri-L-glutamate + L-homocysteine = tetrahydropteroyltri-L-glutamate + L-methionine [RHEA:21196]

Sub-pathway: L-methionine from L-homocysteine (MetH route)
Step 1 of 1: methionine synthase (EC 2.1.1.13). Genes: metH (HH215_04610, A0A7Z2VG44)
  (6S)-5-methyl-5,6,7,8-tetrahydrofolate + L-homocysteine = (6S)-5,6,7,8-tetrahydrofolate + L-methionine [RHEA:11172]

Sub-pathway: O-acetyl-L-homoserine from L-homoserine
Step 1 of 1: homoserine O-acetyltransferase (EC 2.3.1.31). Genes: metA (HH215_33470, A0A7Z2VQW1)
  L-homoserine + acetyl-CoA = O-acetyl-L-homoserine + CoA [RHEA:13701]

Pathway: L-methionine biosynthesis via de novo pathway (amino-acid biosynthesis) in Cohnella herbarum.
